Tetrahydrofolate biosynthesis in Plasmodium gonderi

Class: Cofactor biosynthesis. Proteins placed by automatic annotation (unreviewed entries).

Sub-pathway: 4-aminobenzoate from chorismate
Step 1 of 2: aminodeoxychorismate synthase (EC 2.6.1.85). Genes: PGO_072020 (A0A1Y1JGF9)
  chorismate + L-glutamine = 4-amino-4-deoxychorismate + L-glutamate [RHEA:11672]

Sub-pathway: 5,6,7,8-tetrahydrofolate from 7,8-dihydrofolate
Step 1 of 1: dihydrofolate reductase (EC 1.5.1.3); thymidylate synthase (EC 2.1.1.45). Genes: dhfr-ts (U3M4M6), PGO_052060 (A0A1Y1JBC3)
  (6S)-5,6,7,8-tetrahydrofolate + NADP(+) = 7,8-dihydrofolate + NADPH + H(+) [RHEA:15009]
  dUMP + (6R)-5,10-methylene-5,6,7,8-tetrahydrofolate = 7,8-dihydrofolate + dTMP [RHEA:12104]

Not placed at a step:
Other members. Genes: PGO_142870 (A0A1Y1JMM1)
